S-adenosylmethioninamine biosynthesis in Marinobacterium stanieri

Class: Amine and polyamine biosynthesis. Proteins placed by automatic annotation (unreviewed entries).

Sub-pathway: S-adenosylmethioninamine from S-adenosyl-L-methionine
Step 1 of 1: adenosylmethionine decarboxylase (EC 4.1.1.50). Genes: speH (SAMN05421647_10257, A0A1N6PVL2)
  S-adenosyl-L-methionine + H(+) = S-adenosyl 3-(methylsulfanyl)propylamine + CO2 [RHEA:15981]
